# Endocytosis - Bradyrhizobium canariense
KEGG pathway bcan04144
Organism: Bradyrhizobium canariense (Prokaryotes > Bacteria > Alphaproteobacteria > Bradyrhizobium)
Derived from the reference map by orthology, which does not show that the pathway is active here.
Class: Cellular Processes > Transport and catabolism

[Genes]
* BcanWSM471_20400: VTT domain-containing protein [K01115; EC 3.1.4.4]
